Type V secretion system in Phnomibacter ginsenosidimutans SB-02

Genome GCF_009740285.1 (Bacteroidota); 2 of 4 orthologous groups present.

- FhaC, Two-partner (type Vb) secretion system  protein, HlyB/FhaC/ShlB/HecB family (COG2831): GLV81_RS00515 (WP_246186147.1, 1137 aa)
- TamB, Autotransporter translocation and assembly protein TamB (COG2911): GLV81_RS13805 (WP_157479385.1, 1594 aa)
Not found in this genome: Hia (COG5295), EstA (COG5571)
